MapMan bin: RNA processing > pre-mRNA splicing > U1/U2/U4/U5-associated Sm accessory ribonucleoprotein complex > component Sm-B
Species: Oryza brachyantha
Database: MapMan bin assignment (PLAZA 5.0)
Identifier: 16.2.2.1
Parent bin: RNA processing > pre-mRNA splicing > U1/U2/U4/U5-associated Sm accessory ribonucleoprotein complex

Genes assigned to this bin (1):
- OB07G13240
